Pathway: Fructose and mannose metabolism - Acidisarcina polymorpha
KEGG pathway abas00051
Organism: Acidisarcina polymorpha (Prokaryotes > Bacteria > Acidobacteriota > Acidisarcina)
Derived from the reference map by orthology, which does not show that the pathway is active here.
Class: Metabolism > Carbohydrate metabolism

## GDP-Man biosynthesis, Fru-6P => GDP-Man (module M01000, partly present)
1) D-Fructose 6-phosphate <=> D-Mannose 6-phosphate. D-Mannose 6-phosphate <=> D-Fructose 6-phosphate (R00772, EC 5.3.1.8). Catalysed by mannose-6-phosphate isomerase: ACPOL_6033.
2) D-Mannose 6-phosphate <=> D-Mannose 1-phosphate. Reaction R01818. No gene is listed for this step.
3) D-Mannose 1-phosphate => GDP-mannose. GTP + D-Mannose 1-phosphate <=> Diphosphate + GDP-mannose (R00885, EC 2.7.7.13). Catalysed by mannose-1-phosphate guanylyltransferase: ACPOL_6032.

## Further reactions
* D-Fructose => D-Fructose 6-phosphate. ATP + D-Fructose <=> ADP + D-Fructose 6-phosphate (R00760, EC 2.7.1.4). Catalysed by fructokinase: ACPOL_1661.
* D-Fructose 6-phosphate => D-Fructose 1,6-bisphosphate. ATP + D-Fructose 6-phosphate <=> ADP + D-Fructose 1,6-bisphosphate (R00756, EC 2.7.1.11). Catalysed by ATP-dependent phosphofructokinase / diphosphate-dependent phosphofructokinase: ACPOL_5611.
* D-Fructose 1,6-bisphosphate => D-Fructose 6-phosphate. D-Fructose 1,6-bisphosphate + H2O <=> D-Fructose 6-phosphate + Orthophosphate (R00762, EC 3.1.3.11). Catalysed by fructose-1,6-bisphosphatase I: ACPOL_1528.
* D-Fructose 6-phosphate <=> D-Fructose 1,6-bisphosphate. Diphosphate + D-Fructose 6-phosphate <=> Orthophosphate + D-Fructose 1,6-bisphosphate (R00764, EC 2.7.1.90). Catalysed by ATP-dependent phosphofructokinase / diphosphate-dependent phosphofructokinase: ACPOL_5611.
* D-Fructose 1,6-bisphosphate <=> D-Glyceraldehyde 3-phosphate. D-Fructose 1,6-bisphosphate <=> Glycerone phosphate + D-Glyceraldehyde 3-phosphate (R01068, EC 4.1.2.13). Catalysed by fructose-bisphosphate aldolase, class II: ACPOL_3242.
* D-Glyceraldehyde 3-phosphate <=> Glycerone phosphate (R01015, EC 5.3.1.1). Catalysed by triosephosphate isomerase (TIM): ACPOL_0020.
* D-Fructose 1-phosphate <=> Glycerone phosphate + D-Glyceraldehyde (R02568, EC 4.1.2.13). Catalysed by fructose-bisphosphate aldolase, class II: ACPOL_3242.
* L-Rhamnose <=> L-Rhamnulose (R02437, EC 5.3.1.14). Catalysed by L-rhamnose isomerase / sugar isomerase: ACPOL_5792.
* L-Rhamnulose => L-Rhamnulose 1-phosphate. ATP + L-Rhamnulose <=> ADP + L-Rhamnulose 1-phosphate (R03014, EC 2.7.1.5). Catalysed by rhamnulokinase: ACPOL_5168.
* 2-Dehydro-3-deoxy-L-rhamnonate => 2,4-Diketo-3-deoxy-L-fuconate. 2-Dehydro-3-deoxy-L-rhamnonate + NAD+ <=> 2,4-Diketo-3-deoxy-L-fuconate + NADH + H+ (R11339, EC 1.1.1.401). Catalysed by 2-dehydro-3-deoxy-L-rhamnonate dehydrogenase (NAD+): ACPOL_0913.
* D-Sorbitol <=> D-Fructose. D-Sorbitol + NAD+ <=> D-Fructose + NADH + H+ (R00875, EC 1.1.1.14). Catalysed by L-iditol 2-dehydrogenase: ACPOL_1265, ACPOL_1266, ACPOL_4029.
* D-Sorbitol => alpha-D-Glucose. D-Sorbitol + Oxygen <=> alpha-D-Glucose + Hydrogen peroxide (R11620, EC 1.1.3.41). Catalysed by alditol oxidase: ACPOL_5628.
* D-Allose 6-phosphate <=> D-Allulose 6-phosphate (R09030, EC 5.3.1.6). Catalysed by ribose 5-phosphate isomerase B: ACPOL_5343.
* L-Fucose => L-Fucono-1,5-lactone. L-Fucose + NAD+ <=> L-Fucono-1,5-lactone + NADH + H+ (R08926, EC 1.1.1.122). Catalysed by D-threo-aldose 1-dehydrogenase: ACPOL_2911.
* L-Fucono-1,5-lactone => L-Fuconate. L-Fucono-1,5-lactone + H2O <=> L-Fuconate (R10689, EC 3.1.1.120). Catalysed by L-fucono-1,5-lactonase: ACPOL_3974, ACPOL_5701.
* L-Fuconate => 2-Dehydro-3-deoxy-L-fuconate. L-Fuconate <=> 2-Dehydro-3-deoxy-L-fuconate + H2O (R03688, EC 4.2.1.68). Catalysed by L-fuconate dehydratase: ACPOL_5162.
* 2-Dehydro-3-deoxy-L-fuconate => 2,4-Diketo-3-deoxy-L-fuconate. 2-Dehydro-3-deoxy-L-fuconate + NAD+ <=> 2,4-Diketo-3-deoxy-L-fuconate + NADH + H+ (R10690, EC 1.1.1.434). Catalysed by 2-dehydro-3-deoxy-L-fuconate 4-dehydrogenase: ACPOL_3854.
* D-Mannitol 1-phosphate <=> Mannitol. D-Mannitol 1-phosphate + H2O <=> Mannitol + Orthophosphate (R02167, EC 3.1.3.22). Catalysed by mannitol-1-/sugar-/sorbitol-6-phosphatase: ACPOL_1367.
